Organism: Erigeron canadensis
Source: MapMan bin assignment (PLAZA 5.0)

Auxin efflux transporter (10):
ECA232G2841, ECA233G3503, ECA234G1528, ECA236G0189, ECA238G1146, ECA238G3528, ECA238G4637, ECA246G4622, ECA248G0146, ECA248G3444

Auxin transporter (10):
ECA232G0803 ECA238G0876 ECA238G1055 ECA238G3311 ECA238G3753 ECA238G4562 ECA246G0596 ECA246G1616 ECA246G3343 ECA247G2427

MapMan bin: Solute transport > carrier-mediated transport > BART superfamily > AEC family
Identifier: 24.2.5.2
Parent bin: Solute transport > carrier-mediated transport > BART superfamily
Child terms with annotated genes: Solute transport > carrier-mediated transport > BART superfamily > AEC family > auxin efflux transporter (PIN) (10); Solute transport > carrier-mediated transport > BART superfamily > AEC family > auxin transporter (PILS) (10)
